2817477.3 (emmamglass/ProbioticsAndWomensHealth): Vitamin B6 metabolism
Organism: Bacillus paramobilis
12 reactions and 10 genes.
The model file names no subsystems; reactions are grouped by the subsystem or pathway that their identifiers have in BiGG, VMH, KEGG or MetaCyc, so a group may be only a fragment of its pathway.
The model names genes by KEGG entries, such as rsk:RSKD131_0231. These are probably homologs, not this organism's own genes.

1. 2.7.1.35 (Plastidal) (rxn38692_c), EC 2.7.1.-
   Pyridoxol + ATP ⇌ Pyridoxine phosphate + ADP + H+  (cytosol)
   Genes: rsk:RSKD131_0231 or bca:BCE_5542

2. 1.4.3.5 (Plastidal) (rxn38693_c)
   O2 + Pyridoxine phosphate → Pyridoxal phosphate + H2O2  (cytosol)
   Genes: mare:EJ994_01970

3. Rxnbwi-11.D (rxn38691_c), EC 2.7.1.35
   Pyridoxal + ATP ⇌ Pyridoxal phosphate + ADP + H+  (cytosol)
   Genes: rsk:RSKD131_0231 or bca:BCE_5542

4. 2.7.1.35 (Plastidal) (rxn38694_c)
   PM + ATP ⇌ Pyridoxamine phosphate + ADP + H+  (cytosol)
   Genes: rsk:RSKD131_0231 or bca:BCE_5542

5. 1.4.3.5 (Plastidal) (rxn31960_c)
   H2O + O2 + Pyridoxamine phosphate → NH3 + Pyridoxal phosphate + H2O2  (cytosol)
   Genes: mare:EJ994_01970

6. PYRIDOXINE-4-DEHYDROGENASE-RXN (rxn38275_c), EC 1.1.1.65
   NADP + Pyridoxol ⇌ NADPH + H+ + Pyridoxal  (cytosol)
   Genes: acm:AciX9_3274 or rru:Rru_A1059 or kbs:EPA93_28390

7. O-Phospho-4-hydroxy-L-threonine phospho-lyase (adding water) (rxn03446_c), EC 4.2.3.1
   4-(Phosphonooxy)-threonine + H2O → 4-Hydroxy-L-threonine + Phosphate  (cytosol)
   Genes: tsl:A3L11_05310 or bwd:CT694_10750

8. O-Phospho-4-hydroxy-L-threonine:2-oxoglutarate aminotransferase (rxn03445_c), EC 2.6.1.52
   4-(Phosphonooxy)-threonine + 2-Oxoglutarate ⇌ 2-Oxo-3-hydroxy-4-phosphobutanoate + L-Glutamate  (cytosol)
   Genes: bwd:CT694_17195

9. Pyridoxine:oxygen oxidoreductase (deaminating) (rxn01252_c), EC 1.1.3.12, 1.4.3.5
   O2 + Pyridoxol → H2O2 + Pyridoxal  (cytosol)
   Genes: mare:EJ994_01970

10. Pyridoxamine:oxygen oxidoreductase (deaminating) (rxn01251_c), EC 1.4.3.5
   PM + H2O + O2 → NH3 + H2O2 + Pyridoxal  (cytosol)
   Genes: mare:EJ994_01970

11. NAD-dependent threonine 4-phosphate dehydrogenase (rxn03951_c), EC 1.1.1.262
   NAD + 4-(Phosphonooxy)-threonine ⇌ 2-Amino-3-oxo-4-phosphonooxybutyrate + NADH + H+  (cytosol)
   Genes: rhj:HZY79_12550

12. rxn05116 (rxn05116_c)
   H+ + 2-Amino-3-oxo-4-phosphonooxybutyrate → 3-Amino-2-oxopropyl phosphate + CO2  (cytosol)
   Genes: rhj:HZY79_12550